Fatty acid biosynthesis in Aspergillus sclerotioniger CBS 115572

Class: Lipid metabolism. Proteins placed by automatic annotation (unreviewed entries).

Member: very-long-chain (3R)-3-hydroxyacyl-CoA dehydratase (EC 4.2.1.134). Genes: BO94DRAFT_534884 (A0A317WN30), BO94DRAFT_596485 (A0A317WPN2)
  a very-long-chain (3R)-3-hydroxyacyl-CoA = a very-long-chain (2E)-enoyl-CoA + H2O [RHEA:45812]
Member: very-long-chain 3-oxoacyl-CoA reductase (EC 1.1.1.330). Genes: BO94DRAFT_468316 (A0A317WE86)
  a very-long-chain (3R)-3-hydroxyacyl-CoA + NADP(+) = a very-long-chain 3-oxoacyl-CoA + NADPH + H(+) [RHEA:48680]
